One subsystem of AGORA2 Collinsella aerofaciens ERR2221153, a genome-scale metabolic model of Collinsella aerofaciens ERR2221153, version 2.01: 3 reactions and 6 genes.

reaction | equation | compartment | EC | gene rule | PMID
2-Oxobutanoate formate lyase | 2-Oxobutanoate + CoA => Formate + Propanoyl-CoA | cytosol | 2.3.1.54 | ERR2221153.contigs.RAST.CDS.1828 or ERR2221153.contigs.RAST.CDS.1827 | -
Phosphate acetyltransferase | phosphate + Propanoyl-CoA => CoA + Propanoyl phosphate | cytosol | 2.3.1.8 | ERR2221153.contigs.RAST.CDS.1613 or ERR2221153.contigs.RAST.CDS.1786 | -
Propionate kinase | ADP + Propanoyl phosphate <=> ATP + Propionate | cytosol | 2.7.2.1 | ERR2221153.contigs.RAST.CDS.1614 or ERR2221153.contigs.RAST.CDS.1615 | -

Subsystem: Propanoate metabolism